Xyloglucan biosynthesis

Organism: Zea mays ver5
Source: Plant Reactome R-ZMY-5655101; GO: xyloglucan biosynthetic process (GO:0009969)

Inferred computationally, by protein orthology, from the curated rice pathway; names of forms and residue numbers follow that pathway's proteins.

Part of: Carbohydrate metabolism

Steps (the source gives no order; links and order are inferred where one step's product is used by another):

Step 1. (1->4)-beta-D-glucan + UDP-xyl -> GXGG xyloglucan + UDP
Inputs: (1->4)-beta-D-glucan + UDP-Xyl
Outputs: GXGG xyloglucan + UDP
Location: Golgi lumen
Where:
  UDP-Xyl = UDP-alpha-D-xylose(2-)
  GXGG xyloglucan = GXGG xylogulcan
Followed by: step 2

Step 2. UDP-xyl + GXGG xyloglucan -> XXXG xyloglucan + UDP
Inputs: 2 UDP-Xyl + GXGG xyloglucan
Outputs: XXXG xyloglucan + 2 H+ + 2 UDP
Location: Golgi lumen
Catalyst: Xyloglucan Xylosyl transferase, xyloglucan 6-xylosyltransferase activity (EC 2.4.2.39)
Where:
  XXXG xyloglucan = XXXG xylogulcan
  Xyloglucan Xylosyl transferase = any of Zm00001eb189100, Homologues of Xyloglucan Xylosyl transferase (LOC_Os11g34390), Homologues of Xyloglucan Xylosyl transferase (LOC_Os12g05380), Zm00001eb242630, Zm00001eb123560, Zm00001eb014560
  Homologues of Xyloglucan Xylosyl transferase (LOC_Os11g34390) = any of Zm00001eb197650, Zm00001eb197690
  Homologues of Xyloglucan Xylosyl transferase (LOC_Os12g05380) = any of Zm00001eb406580, Zm00001eb149410
Followed by: step 3

Step 3. XXXG xyloglucan + UDP-Gal -> XXLG xyloglucan + UDP
Inputs: XXXG xyloglucan + UDP-Gal
Outputs: XXLG xyloglucan + UDP
Location: Golgi lumen
Catalyst: Homologues of Xyloglucan galactosyl transferase (LOC_Os03g05110), hexosyltransferase activity (EC 2.4.1)
Where:
  UDP-Gal = UDP-alpha-D-galactose(2-)
  XXLG xyloglucan = XXLG xylogulcan
  Homologues of Xyloglucan galactosyl transferase (LOC_Os03g05110) = any of Zm00001eb003650, Zm00001eb402930

Step 4. XLLG xyloglucan + GDP-fuc -> XLFG xyloglucan + GDP
Inputs: XLLG xyloglucan + GDP-Fuc
Outputs: XLFG xyloglucan + GDP + H+
Location: Golgi lumen
Catalyst: alpha-1,2-fucosyltransferase, 3-galactosyl-N-acetylglucosaminide 4-alpha-L-fucosyltransferase activity (EC 2.4.1.65)
Where:
  XLLG xyloglucan = XLLG xylogulcan
  GDP-Fuc = GDP-beta-L-fucose(2-)
  XLFG xyloglucan = XLFG xylogulcan
  alpha-1,2-fucosyltransferase = any of Zm00001eb193680, Zm00001eb255840, Homologues of Xyloglucan galactosyl transferase (LOC_Os03g05110), Zm00001eb373260, Homologues of alpha-1,2-fucosyltransferase (LOC_Os08g24750), Zm00001eb314930
  Homologues of alpha-1,2-fucosyltransferase (LOC_Os08g24750) = any of Zm00001eb299010, Zm00001eb299170, Zm00001eb117920, Zm00001eb299020

Participating genes (18): Zm00001eb003650, Zm00001eb014560, Zm00001eb117920, Zm00001eb123560, Zm00001eb149410, Zm00001eb189100, Zm00001eb193680, Zm00001eb197650, Zm00001eb197690, Zm00001eb242630, Zm00001eb255840, Zm00001eb299010, Zm00001eb299020, Zm00001eb299170, Zm00001eb314930, Zm00001eb373260, Zm00001eb402930, Zm00001eb406580